DTMP biosynthesis via salvage pathway in Mixta gaviniae

Class: Pyrimidine metabolism. Proteins placed by automatic annotation (unreviewed entries).

Sub-pathway: dTMP from thymine
Step 1 of 2: thymidine phosphorylase (EC 2.4.2.4); pyrimidine-nucleoside phosphorylase (EC 2.4.2.2). Genes: deoA (C2E15_03910, A0A1X1EEN2)
  thymidine + phosphate = 2-deoxy-alpha-D-ribose 1-phosphate + thymine [RHEA:16037]
